Protein biosynthesis > ribosome biogenesis > large ribosomal subunit (LSU) > LSU proteome > component RPL35a
Cardamine hirsuta, MapMan bin assignment (PLAZA 5.0)

Identifier: 17.1.2.1.36
Parent bin: Protein biosynthesis > ribosome biogenesis > large ribosomal subunit (LSU) > LSU proteome

Genes assigned to this bin (3):
- CARHR006760
- CARHR165860
- CARHR067530
